# Protein biosynthesis > ribosome biogenesis > small ribosomal subunit (SSU) > SSU proteome > associated component RACK1

Organism: Magnolia biondii
Source: MapMan bin assignment (PLAZA 5.0)

Genes assigned to this bin (2):
- MBI16_g32957_MAGBIO
- MBI10_g07291_MAGBIO

Identifier: 17.1.3.1.33
Parent bin: Protein biosynthesis > ribosome biogenesis > small ribosomal subunit (SSU) > SSU proteome
